Trehalose biosynthesis in Georgenia soli

Class: Glycan biosynthesis. Proteins placed by automatic annotation (unreviewed entries).

Member: trehalose-phosphatase (EC 3.1.3.12). Genes: ATJ97_1689 (A0A2A9EK55)
  alpha,alpha-trehalose 6-phosphate + H2O = alpha,alpha-trehalose + phosphate [RHEA:23420]
Other members. Genes: ATJ97_0397 (A0A2A9EGG2)
